Cysteine and methionine metabolism - Dolichospermum sp. UHCC 0315A
KEGG pathway dou00270
Organism: Dolichospermum sp. UHCC 0315A (Prokaryotes > Bacteria > Cyanobacteriota > Dolichospermum)
Projected from a reference pathway through KEGG orthologs, so not all of it need apply to this organism.
Class: Metabolism > Amino acid metabolism

Cysteine and methionine are sulfur-containing amino acids. Cysteine is synthesized from serine through different pathways in different organism groups. In bacteria and plants, cysteine is converted from serine (via acetylserine) by transfer of hydrogen sulfide. In animals, methionine-derived homocysteine is used as sulfur source and its condensation product with serine (cystathionine) is converted to cysteine. Cysteine is metabolized to pyruvate in multiple routes. Methionine is an essential amino acid, which animals cannot synthesize. In bacteria and plants, methionine is synthesized from aspartate. S-Adenosylmethionine (SAM), synthesized from methionine and ATP, is a methyl group donor in many important transfer reactions including DNA methylation for regulation of gene expression. SAM may also be used to regenerate methionine in the methionine salvage pathway.

Cysteine biosynthesis, serine => cysteine (module M00021, complete in this genome):
Step 1: L-Serine <=> O-Acetyl-L-serine. L-Serine + Acetyl-CoA <=> O-Acetyl-L-serine + CoA (R00586, EC 2.3.1.30). Catalysed by serine O-acetyltransferase: cysE_1 (BMF77_03058), cysE_2 (BMF77_04745).
Step 2: O-Acetyl-L-serine + Hydrogen sulfide => L-Cysteine. O-Acetyl-L-serine + Hydrogen sulfide <=> L-Cysteine + Acetate (R00897, EC 2.5.1.47). Catalysed by cysteine synthase: cysK1_1 (BMF77_01556), cbs (BMF77_02871), cysK1_2 (BMF77_04427), cysK1_3 (BMF77_04538).

Methionine biosynthesis, aspartate => homoserine => methionine (module M00017, partly present):
Step 1: L-Aspartate => 4-Phospho-L-aspartate. ATP + L-Aspartate <=> ADP + 4-Phospho-L-aspartate (R00480, EC 2.7.2.4). Catalysed by aspartate kinase: lysC (BMF77_02139).
Step 2: 4-Phospho-L-aspartate => L-Aspartate 4-semialdehyde. L-Aspartate 4-semialdehyde + Orthophosphate + NADP+ <=> 4-Phospho-L-aspartate + NADPH + H+ (R02291, EC 1.2.1.11). Catalysed by aspartate-semialdehyde dehydrogenase: asd2 (BMF77_02763).
Step 3: L-Aspartate 4-semialdehyde <=> L-Homoserine. L-Homoserine + NAD+ <=> L-Aspartate 4-semialdehyde + NADH + H+ (R01773, EC 1.1.1.3). Catalysed by homoserine dehydrogenase: hom (BMF77_00361). Alternatively: L-Homoserine + NADP+ <=> L-Aspartate 4-semialdehyde + NADPH + H+ (R01775, EC 1.1.1.3). Catalysed by homoserine dehydrogenase: hom.
Step 4: L-Homoserine <=> O-Succinyl-L-homoserine. Succinyl-CoA + L-Homoserine <=> CoA + O-Succinyl-L-homoserine (R01777, EC 2.3.1.46). Catalysed by homoserine O-acetyltransferase/O-succinyltransferase: metX (BMF77_01689).
Step 5: O-Succinyl-L-homoserine => L-Cystathionine. Reaction R03260. No gene is listed for this step.
Step 6: From the product of step 3: L-Homoserine => O-Phospho-L-homoserine. ATP + L-Homoserine <=> ADP + O-Phospho-L-homoserine (R01771, EC 2.7.1.39). Catalysed by homoserine kinase: thrB (BMF77_03457).
Step 7: O-Phospho-L-homoserine => L-Cystathionine. Reaction R13363. No gene is listed for this step.
Step 8: L-Cystathionine => L-Homocysteine. Reaction R01286. No gene is listed for this step.
Step 9: L-Homocysteine => L-Methionine. 5-Methyltetrahydrofolate + L-Homocysteine <=> Tetrahydrofolate + L-Methionine (R00946, EC 2.1.1.13). Catalysed by 5-methyltetrahydrofolate--homocysteine methyltransferase: metH (BMF77_02968).

Methionine degradation (module M00035, partly present):
Step 1: L-Methionine => S-Adenosyl-L-methionine. Orthophosphate + Diphosphate + S-Adenosyl-L-methionine <=> ATP + L-Methionine + H2O (R00177, EC 2.5.1.6). Catalysed by S-adenosylmethionine synthetase: metK (BMF77_00354).
Step 2: S-Adenosyl-L-methionine => S-Adenosyl-L-homocysteine. S-Adenosyl-L-methionine + DNA cytosine <=> S-Adenosyl-L-homocysteine + 5-Methylcytosine in DNA (R04858, EC 2.1.1.37). Catalysed by DNA (cytosine-5)-methyltransferase 1: haeIIIM_1 (BMF77_00834), banIM_1 (BMF77_01585), hpaIIM_1 (BMF77_01586), hpaIIM_2 (BMF77_02057), haeIIIM_2 (BMF77_02178), aplIM (BMF77_02628), haeIIIM_3 (BMF77_02959), hhaIM_1 (BMF77_03006), banIM_2 (BMF77_03411), hhaIM_2 (BMF77_04388).
Step 3: S-Adenosyl-L-homocysteine => L-Homocysteine. S-Adenosyl-L-homocysteine + H2O <=> Adenosine + L-Homocysteine (R00192, EC 3.13.2.1). Catalysed by adenosylhomocysteinase: ahcY (BMF77_00019).
Step 4: L-Serine + L-Homocysteine => L-Cystathionine. Reaction R01290. No gene is listed for this step.

Further reactions:
- 5'-Methylthioadenosine => S-Methyl-5-thio-D-ribose 1-phosphate. 5'-Methylthioadenosine + Orthophosphate <=> Adenine + S-Methyl-5-thio-D-ribose 1-phosphate (R01402, EC 2.4.2.28). Catalysed by 5'-methylthioadenosine phosphorylase: mtnP (BMF77_03832); purine-nucleoside/S-methyl-5'-thioadenosine phosphorylase / adenosine deaminase: BMF77_03875.
- S-Methyl-5-thio-D-ribose 1-phosphate <=> S-Methyl-5-thio-D-ribulose 1-phosphate (R04420, EC 5.3.1.23). Catalysed by methylthioribose-1-phosphate isomerase: mtnA (BMF77_02614).
- Methanethiol => L-Methionine. O-Acetyl-L-homoserine + Methanethiol <=> L-Methionine + Acetate (R00651, EC 2.5.1.49). Catalysed by O-acetylhomoserine (thiol)-lyase: mdeA_2 (BMF77_01690).
- L-Aspartate 4-semialdehyde => L-Homocysteine. Hydrogen sulfide + L-Aspartate 4-semialdehyde + 2 Reduced ferredoxin + 2 H+ <=> L-Homocysteine + H2O + 2 Oxidized ferredoxin (R12505, EC 2.8.1.16). Catalysed by L-aspartate semialdehyde sulfurtransferase: BMF77_03441; L-aspartate semialdehyde sulfurtransferase ferredoxin: ndhI_3 (BMF77_04310).
- L-Homoserine => O-Acetyl-L-homoserine. Acetyl-CoA + L-Homoserine <=> CoA + O-Acetyl-L-homoserine (R01776, EC 2.3.1.31). Catalysed by homoserine O-acetyltransferase/O-succinyltransferase: metX.
- O-Acetyl-L-homoserine => L-Homocysteine. O-Acetyl-L-homoserine + Hydrogen sulfide <=> L-Homocysteine + Acetate (R01287, EC 2.5.1.49). Catalysed by O-acetylhomoserine (thiol)-lyase: mdeA_2.
- O-Acetyl-L-homoserine => L-Homocysteine. O-Acetyl-L-homoserine + Thiosulfate + Thioredoxin + H+ <=> L-Homocysteine + Sulfite + Thioredoxin disulfide + Acetate (R02026). Catalysed by O-acetylhomoserine (thiol)-lyase: mdeA_2.
- 2-Oxobutanoate <=> (S)-2-Aminobutanoate. (S)-2-Aminobutanoate + 2-Oxoglutarate <=> 2-Oxobutanoate + L-Glutamate (R10991, EC 2.6.1.42). Catalysed by branched-chain amino acid aminotransferase: ilvE_1 (BMF77_00658).
- gamma-L-Glutamyl-L-2-aminobutyrate => Ophthalmate. ATP + gamma-L-Glutamyl-L-2-aminobutyrate + Glycine <=> ADP + Orthophosphate + Ophthalmate (R10994, EC 6.3.2.3). Catalysed by glutathione synthase: gshB (BMF77_03884).
- 3-Sulfino-L-alanine => 3-Sulfinylpyruvate. 3-Sulfino-L-alanine + 2-Oxoglutarate <=> 3-Sulfinylpyruvate + L-Glutamate (R02619, EC 2.6.1.1). Catalysed by aspartate aminotransferase: BMF77_00644.
- Mercaptopyruvate => Pyruvate. Mercaptopyruvate + Thioredoxin <=> Hydrogen sulfide + Pyruvate + Thioredoxin disulfide (R03105, EC 2.8.1.2). Catalysed by thiosulfate/3-mercaptopyruvate sulfurtransferase: rhdA (BMF77_01655), sseA (BMF77_04385).
- L-Cysteine <=> Mercaptopyruvate. L-Cysteine + 2-Oxoglutarate <=> Mercaptopyruvate + Glutamate (R00896, EC 2.6.1.1). Catalysed by aspartate aminotransferase: BMF77_00644.
- L-Cysteate <=> 3-Sulfopyruvate. L-Cysteate + 2-Oxoglutarate <=> 3-Sulfopyruvate + L-Glutamate (R02433, EC 2.6.1.1). Catalysed by aspartate aminotransferase: BMF77_00644.
- 3-Phosphonooxypyruvate <=> 3-Phospho-D-glycerate. 3-Phospho-D-glycerate + NAD+ <=> 3-Phosphonooxypyruvate + NADH + H+ (R01513, EC 1.1.1.95). Catalysed by D-3-phosphoglycerate dehydrogenase / 2-oxoglutarate reductase: serA (BMF77_00954).
- O-Phospho-L-serine => L-Cysteine. O-Phospho-L-serine + Hydrogen sulfide <=> L-Cysteine + Orthophosphate (R07274, EC 2.5.1.47). Catalysed by cysteine synthase: cysK1_1, cbs, cysK1_2, cysK1_3.

Modules complete in this genome:
- Cysteine biosynthesis, serine => cysteine (M00021)
